Menaquinone biosynthesis in Shewanella algae

Class: Quinol/quinone metabolism. Proteins placed by automatic annotation (unreviewed entries).

Sub-pathway: menaquinol from 1,4-dihydroxy-2-naphthoate
Step 1 of 2: 1,4-dihydroxy-2-naphthoate polyprenyltransferase (EC 2.5.1.74). Genes: menA (NCTC10738_00103, A0A2T3H147)
  an all-trans-polyprenyl diphosphate + 1,4-dihydroxy-2-naphthoate + H(+) = a 2-demethylmenaquinol + CO2 + diphosphate [RHEA:26478]
Step 2 of 2: demethylmenaquinone methyltransferase (EC 2.1.1.163); 2-methoxy-6-polyprenyl-1,4-benzoquinol methylase (EC 2.1.1.201). Genes: ubiE (NCTC10738_02177, A0A380A034)
  a 2-demethylmenaquinol + S-adenosyl-L-methionine = a menaquinol + S-adenosyl-L-homocysteine + H(+) [RHEA:42640]
  a 2-methoxy-6-(all-trans-polyprenyl)benzene-1,4-diol + S-adenosyl-L-methionine = a 5-methoxy-2-methyl-3-(all-trans-polyprenyl)benzene-1,4-diol + S-adenosyl-L-homocysteine + H(+) [RHEA:28286]

Not placed at a step:
Member: isochorismate synthase (EC 5.4.4.2). Genes: menF (NCTC10738_01509, A0A2T3H2H1)
  chorismate = isochorismate [RHEA:18985]
Member: 2-succinyl-5-enolpyruvyl-6-hydroxy-3-cyclohexene-1-carboxylic-acid synthase (EC 2.2.1.9). Genes: menD (NCTC10738_01406, A0A379ZCT5)
  isochorismate + 2-oxoglutarate + H(+) = 5-enolpyruvoyl-6-hydroxy-2-succinyl-cyclohex-3-ene-1-carboxylate + CO2 [RHEA:25593]
Member: 2-succinyl-6-hydroxy-2,4-cyclohexadiene-1-carboxylate synthase (EC 4.2.99.20). Genes: menH (NCTC10738_01407, A0A379ZC57)
  5-enolpyruvoyl-6-hydroxy-2-succinyl-cyclohex-3-ene-1-carboxylate = (1R,6R)-6-hydroxy-2-succinyl-cyclohexa-2,4-diene-1-carboxylate + pyruvate [RHEA:25597]
Member: 1,4-dihydroxy-2-naphthoyl-CoA synthase (EC 4.1.3.36). Genes: menB_2 (NCTC10738_01643, A0A1S2TR35)
  2-succinylbenzoyl-CoA + H(+) = 1,4-dihydroxy-2-naphthoyl-CoA + H2O [RHEA:26562]
